Organism: Rubneribacter badeniensis. Proteins placed by automatic annotation (unreviewed entries).

Sub-pathway: L-serine from 3-phospho-D-glycerate
Step 1 of 3: phosphoglycerate dehydrogenase (EC 1.1.1.95); 2-oxoglutarate reductase (EC 1.1.1.399). Genes: C2L80_01805 (A0A2K2U7Y7), C2L80_00725 (A0A2K2U801)
  (2R)-3-phosphoglycerate + NAD(+) = 3-phosphooxypyruvate + NADH + H(+) [RHEA:12641]
  (R)-2-hydroxyglutarate + NAD(+) = 2-oxoglutarate + NADH + H(+) [RHEA:49612]
Step 2 of 3: phosphoserine transaminase (EC 2.6.1.52). Genes: serC (C2L80_04540, A0A2K2U6G5)
  O-phospho-L-serine + 2-oxoglutarate = 3-phosphooxypyruvate + L-glutamate [RHEA:14329]
  4-(phosphooxy)-L-threonine + 2-oxoglutarate = (R)-3-hydroxy-2-oxo-4-phosphooxybutanoate + L-glutamate [RHEA:16573]

Pathway: L-serine biosynthesis (amino-acid biosynthesis) in Rubneribacter badeniensis.
